Organism: Fervidicoccus fontis Kam940, genome GCF_000258425.1 (Crenarchaeota); 1 of 14 orthologous groups of one pathway present.

- GlnS, Glutamyl-tRNA synthetase (COG0008; EC 6.1.1.17): FFONT_RS02215 (WP_014557591.1, 580 aa)
Not found in this genome: HemA (COG0373), HemL (COG0001), HemB (COG0113), HemC (COG0181), HemD (COG1587), HemE (COG0407), HemF (COG0408), HemN (COG0635), FldA (COG0716), HemY (COG1232), HemJ (COG1981), HemH (COG0276), CysG2 (COG1648)

Pathway or system: Heme biosynthesis.
